AGORA2 Lactobacillus crispatus FB077 07: Valine, leucine, and isoleucine metabolism
Organism: Lactobacillus crispatus FB077 07
5 reactions and 2 genes.
Reactions are grouped by the subsystem they have in other AGORA2 strains.

1. Isoleucine Transaminase, EC 2.6.1.42
   2-Oxoglutarate + L-isoleucine <=> 3-methyl-2-oxopentanoate + L-glutamate  (cytoplasm)

2. 2-oxoisovalerate dehydrogenase (acylating; 3-methyl-2-oxopentanoate), EC 1.2.1.25
   3-methyl-2-oxopentanoate + CoA + NAD+ => 2-methylbutanoyl-CoA(4-) + CO2 + NADH  (cytoplasm)

3. Leucine Transaminase, EC 2.6.1.42, 2.6.1.6, 2.6.1.67
   2-Oxoglutarate + L-leucine <=> 4-methyl-2-oxopentanoate + L-glutamate  (cytoplasm)

4. 2-oxoisovalerate dehydrogenase (acylating; 4-methyl-2-oxopentaoate), EC 1.2.1.25
   4-methyl-2-oxopentanoate + CoA + NAD+ <=> CO2 + Isovaleryl-CoA + NADH  (cytoplasm)

5. 2-Methylacetyl-CoA thiolase, EC 2.3.1.16
   2-methylacetoacetyl-CoA(4-) + CoA => Acetyl-CoA + Propanoyl-CoA  (cytoplasm)
   Genes: WP_005728545.1 or HMPREF9249_RS06030

Genes: WP_005728545.1, HMPREF9249_RS06030